Nitrogen metabolism in Lactobacillus composti DSM 18527 JCM 14202
Subsystem of EMBL GEMs Lactobacillus composti DSM 18527 JCM 14202, a genome-scale metabolic model of Lactobacillus composti DSM 18527 JCM 14202. It holds 6 reactions and 3 genes.
The model file names no subsystems; reactions are grouped by the subsystem or pathway that their identifiers have in BiGG, VMH, KEGG or MetaCyc, so a group may be only a fragment of its pathway.

1. Allantoinase, EC 3.5.2.5
   Allantoin + H2O → Allantoate + H+  (cytosol)

2. Carbamate kinase, EC 2.7.2.2
   ATP + CO2 + Ammonium ⇌ ADP + Carbamoyl phosphate + 2 H+  (cytosol)
   Genes: WP_035450603.1

3. Nitric oxide dioxygenase, EC 1.14.12.17
   NADH + 2 Nitric oxide + 2 O2 → H+ + NAD+ + 2 Nitrate  (cytosol)

4. Nitric Oxide reductase (cytochrome b) periplasmic
   Menaquinol 8 [cytosol] + 2 Nitric oxide [periplasm] → Menaquinone 8 [cytosol] + H2O [periplasm] + Nitrous oxide [periplasm]
   Genes: WP_035454676.1

5. Nitrite Reductase (Ubiquinole-8, periplasm)
   3 Ubiquinol-8 [cytosol] + 2 H+ [periplasm] + Nitrite [periplasm] → 3 Ubiquinone-8 [cytosol] + 2 H2O [periplasm] + Ammonium [periplasm]

6. Ureidoglycolate hydrolase, EC 3.5.3.19
   2 H+ + H2O + (-)-Ureidoglycolate → CO2 + Glyoxylate + 2 Ammonium  (cytosol)
   Genes: WP_035453406.1